Organism: Rubrivirga marina. Proteins placed by automatic annotation (unreviewed entries).

Member: cytochrome-c oxidase (EC 7.1.1.9). Genes: BSZ37_19135 (A0A271J604)
  4 Fe(II)-[cytochrome c] + O2 + 8 H(+)(in) = 4 Fe(III)-[cytochrome c] + 2 H2O + 4 H(+)(out) [RHEA:11436]

Pathway: oxidative phosphorylation (energy metabolism) in Rubrivirga marina.
